Vesicle trafficking > post-Golgi trafficking > target membrane fusion > membrane fusion complexes > R-type SNARE longin components > VAMP7-group component
Durio zibethinus, MapMan bin assignment (PLAZA 5.0)

Identifier: 22.3.5.1.5.1
Parent bin: Vesicle trafficking > post-Golgi trafficking > target membrane fusion > membrane fusion complexes > R-type SNARE longin components

Genes assigned to this bin (18):
- Duzib187G1787
- Duzib150G0591
- Duzib211G0149
- Duzib138G1723
- Duzib133G1427
- Duzib192G0047
- Duzib168G1525
- Duzib106G1462
- Duzib187G0901
- Duzib151G0913
- Duzib170G0077
- Duzib150G1668
- Duzib212G0085
- Duzib052G0160
- Duzib114G0250
- Duzib235G1305
- Duzib150G1304
- Duzib160G0367
